1-deoxy-D-xylulose 5-phosphate biosynthesis in Anaerocolumna jejuensis DSM 15929

Class: Metabolic intermediate biosynthesis. Proteins placed by automatic annotation (unreviewed entries).

Sub-pathway: 1-deoxy-D-xylulose 5-phosphate from D-glyceraldehyde 3-phosphate and pyruvate
Step 1 of 1: 1-deoxy-D-xylulose-5-phosphate synthase (EC 2.2.1.7). Genes: dxs (SAMN02745136_01040, A0A1M6MJZ2)
  D-glyceraldehyde 3-phosphate + pyruvate + H(+) = 1-deoxy-D-xylulose 5-phosphate + CO2 [RHEA:12605]
